Organism: Amaricoccus solimangrovi. Proteins placed by automatic annotation (unreviewed entries).

Member: 3-hydroxyacyl-CoA dehydrogenase (EC 1.1.1.35). Genes: FJM51_19885 (A0A501WDL3), FJM51_07685 (A0A501WR01), FJM51_07015 (A0A501WXJ5)
  a (3S)-3-hydroxyacyl-CoA + NAD(+) = a 3-oxoacyl-CoA + NADH + H(+) [RHEA:22432]

Pathway: fatty acid beta-oxidation (lipid metabolism) in Amaricoccus solimangrovi.
